Organism: Mesorhizobium hungaricum. Proteins placed by automatic annotation (unreviewed entries).

Sub-pathway: 5-aminolevulinate from glycine
Step 1 of 1: 5-aminolevulinate synthase (EC 2.3.1.37). Genes: QV13_22605 (A0A1C2DGA6)
  succinyl-CoA + glycine + H(+) = 5-aminolevulinate + CO2 + CoA [RHEA:12921]

Sub-pathway: coproporphyrinogen-III from 5-aminolevulinate
Step 1 of 4: porphobilinogen synthase (EC 4.2.1.24). Genes: QV13_15515 (A0A1C2DNL1)
  2 5-aminolevulinate = porphobilinogen + 2 H2O + H(+) [RHEA:24064]
Step 2 of 4: hydroxymethylbilane synthase (EC 2.5.1.61). Genes: hemC (QV13_27520, A0A1C2DER8)
  4 porphobilinogen + H2O = hydroxymethylbilane + 4 NH4(+) [RHEA:13185]
Step 3 of 4: uroporphyrinogen-III synthase (EC 4.2.1.75). Genes: QV13_27525 (A0A1C2DF23)
  hydroxymethylbilane = uroporphyrinogen III + H2O [RHEA:18965]
Step 4 of 4: uroporphyrinogen decarboxylase (EC 4.1.1.37). Genes: hemE (QV13_26550, A0A1C2DED4)
  uroporphyrinogen III + 4 H(+) = coproporphyrinogen III + 4 CO2 [RHEA:19865]

Sub-pathway: protoporphyrinogen-IX from coproporphyrinogen-III (AdoMet route)
Step 1 of 1: coproporphyrinogen dehydrogenase (EC 1.3.98.3). Genes: QV13_23170 (A0A1C2DCN1)
  coproporphyrinogen III + 2 S-adenosyl-L-methionine = protoporphyrinogen IX + 2 5'-deoxyadenosine + 2 L-methionine + 2 CO2 [RHEA:15425]

Sub-pathway: protoporphyrinogen-IX from coproporphyrinogen-III (O2 route)
Step 1 of 1: coproporphyrinogen oxidase (EC 1.3.3.3). Genes: hemF (QV13_00395, A0A1C2EF33)
  coproporphyrinogen III + O2 + 2 H(+) = protoporphyrinogen IX + 2 CO2 + 2 H2O [RHEA:18257]

Sub-pathway: protoporphyrin-IX from protoporphyrinogen-IX
Step 1 of 1. Genes: QV13_26555 (A0A1C2DEB0)
  protoporphyrinogen IX + 3 A = protoporphyrin IX + 3 AH2 [RHEA:62000]

Pathway: protoporphyrin-IX biosynthesis (porphyrin-containing compound metabolism) in Mesorhizobium hungaricum.
